Purine nucleoside salvage in Pieris macdunnoughi

Class: Purine metabolism. Proteins placed by automatic annotation (unreviewed entries).

Member: purine-nucleoside phosphorylase (EC 2.4.2.1). Genes: PMACD_LOCUS11913 (A0A821VKV8)
  guanosine + phosphate = alpha-D-ribose 1-phosphate + guanine [RHEA:13233]
  inosine + phosphate = alpha-D-ribose 1-phosphate + hypoxanthine [RHEA:27646]
  2'-deoxyguanosine + phosphate = 2-deoxy-alpha-D-ribose 1-phosphate + guanine [RHEA:27738]
  2'-deoxyinosine + phosphate = 2-deoxy-alpha-D-ribose 1-phosphate + hypoxanthine [RHEA:27750]
Member: purine-nucleoside phosphorylase (EC 2.4.2.1). Genes: PMACD_LOCUS11907 (A0A821VHU8)
  inosine + phosphate = alpha-D-ribose 1-phosphate + hypoxanthine [RHEA:27646]
  guanosine + phosphate = alpha-D-ribose 1-phosphate + guanine [RHEA:13233]
  2'-deoxyinosine + phosphate = 2-deoxy-alpha-D-ribose 1-phosphate + hypoxanthine [RHEA:27750]
  2'-deoxyguanosine + phosphate = 2-deoxy-alpha-D-ribose 1-phosphate + guanine [RHEA:27738]
